# Cysteine and methionine metabolism - Rubripirellula lacrimiformis
KEGG pathway rlc00270
Organism: Rubripirellula lacrimiformis (Prokaryotes > Bacteria > Planctomycetota > Rubripirellula)
The steps and any description are KEGG's general ones. This genome's genes are matched to them by orthology.
Only part of this genome's gene assignments is listed here.
Class: Metabolism > Amino acid metabolism

Cysteine and methionine are sulfur-containing amino acids. Cysteine is synthesized from serine through different pathways in different organism groups. In bacteria and plants, cysteine is converted from serine (via acetylserine) by transfer of hydrogen sulfide. In animals, methionine-derived homocysteine is used as sulfur source and its condensation product with serine (cystathionine) is converted to cysteine. Cysteine is metabolized to pyruvate in multiple routes. Methionine is an essential amino acid, which animals cannot synthesize. In bacteria and plants, methionine is synthesized from aspartate. S-Adenosylmethionine (SAM), synthesized from methionine and ATP, is a methyl group donor in many important transfer reactions including DNA methylation for regulation of gene expression. SAM may also be used to regenerate methionine in the methionine salvage pathway.

Cysteine biosynthesis, serine => cysteine (module M00021, complete in this genome)
1. L-Serine <=> O-Acetyl-L-serine. L-Serine + Acetyl-CoA <=> O-Acetyl-L-serine + CoA (R00586, EC 2.3.1.30). Catalysed by serine O-acetyltransferase: cysE (K227x_37580).
2. O-Acetyl-L-serine + Hydrogen sulfide => L-Cysteine. O-Acetyl-L-serine + Hydrogen sulfide <=> L-Cysteine + Acetate (R00897, EC 2.5.1.47). Catalysed by cysteine synthase: cysK1 (K227x_37630).

Methionine biosynthesis, aspartate => homoserine => methionine (module M00017, partly present)
1. L-Aspartate => 4-Phospho-L-aspartate. ATP + L-Aspartate <=> ADP + 4-Phospho-L-aspartate (R00480, EC 2.7.2.4). Catalysed by aspartate kinase: ask (K227x_51610).
2. 4-Phospho-L-aspartate => L-Aspartate 4-semialdehyde. L-Aspartate 4-semialdehyde + Orthophosphate + NADP+ <=> 4-Phospho-L-aspartate + NADPH + H+ (R02291, EC 1.2.1.11). Catalysed by aspartate-semialdehyde dehydrogenase: asd2 (K227x_09230).
3. L-Aspartate 4-semialdehyde <=> L-Homoserine. L-Homoserine + NAD+ <=> L-Aspartate 4-semialdehyde + NADH + H+ (R01773, EC 1.1.1.3). Catalysed by homoserine dehydrogenase: hom (K227x_43870). Alternatively: L-Homoserine + NADP+ <=> L-Aspartate 4-semialdehyde + NADPH + H+ (R01775, EC 1.1.1.3). Catalysed by homoserine dehydrogenase: hom.
4. L-Homoserine <=> O-Succinyl-L-homoserine. Succinyl-CoA + L-Homoserine <=> CoA + O-Succinyl-L-homoserine (R01777, EC 2.3.1.46). Catalysed by homoserine O-acetyltransferase/O-succinyltransferase: metX (K227x_27710).
5. O-Succinyl-L-homoserine => L-Cystathionine. O-Succinyl-L-homoserine + L-Cysteine <=> L-Cystathionine + Succinate (R03260, EC 2.5.1.48). Catalysed by cystathionine gamma-synthase: metC_2 (K227x_48040).
6. From the product of step 3: L-Homoserine => O-Phospho-L-homoserine. Reaction R01771.
7. O-Phospho-L-homoserine => L-Cystathionine. Reaction R13363.
8. L-Cystathionine => L-Homocysteine. Reaction R01286.
9. L-Homocysteine => L-Methionine. 5-Methyltetrahydrofolate + L-Homocysteine <=> Tetrahydrofolate + L-Methionine (R00946, EC 2.1.1.13). Catalysed by 5-methyltetrahydrofolate--homocysteine methyltransferase: metH (K227x_10700).

Further reactions
- L-Methionine => S-Adenosyl-L-methionine. Orthophosphate + Diphosphate + S-Adenosyl-L-methionine <=> ATP + L-Methionine + H2O (R00177, EC 2.5.1.6). Catalysed by S-adenosylmethionine synthetase: metK (K227x_00240).
- S-Methyl-5-thio-D-ribose 1-phosphate <=> S-Methyl-5-thio-D-ribulose 1-phosphate (R04420, EC 5.3.1.23). Catalysed by methylthioribose-1-phosphate isomerase: mtnA (K227x_02140).
- Methanethiol => L-Methionine. O-Acetyl-L-homoserine + Methanethiol <=> L-Methionine + Acetate (R00651, EC 2.5.1.49). Catalysed by O-acetylhomoserine (thiol)-lyase: mdeA (K227x_27700).
- L-Homoserine => O-Acetyl-L-homoserine. Acetyl-CoA + L-Homoserine <=> CoA + O-Acetyl-L-homoserine (R01776, EC 2.3.1.31). Catalysed by homoserine O-acetyltransferase/O-succinyltransferase: metX.
- O-Acetyl-L-homoserine => L-Homocysteine. O-Acetyl-L-homoserine + Hydrogen sulfide <=> L-Homocysteine + Acetate (R01287, EC 2.5.1.49). Catalysed by O-acetylhomoserine (thiol)-lyase: mdeA.
- O-Acetyl-L-homoserine => L-Homocysteine. O-Acetyl-L-homoserine + Thiosulfate + Thioredoxin + H+ <=> L-Homocysteine + Sulfite + Thioredoxin disulfide + Acetate (R02026). Catalysed by cystathionine gamma-synthase: metC_2; O-acetylhomoserine (thiol)-lyase: mdeA.
- O-Acetyl-L-homoserine => L-Cystathionine. O-Acetyl-L-homoserine + L-Cysteine <=> L-Cystathionine + Acetate (R03217, EC 2.5.1.48). Catalysed by cystathionine gamma-synthase: metC_2.
- O-Succinyl-L-homoserine => 2-Oxobutanoate. O-Succinyl-L-homoserine + H2O <=> 2-Oxobutanoate + Succinate + Ammonia (R00999, EC 2.5.1.48). Catalysed by cystathionine gamma-synthase: metC_2.
- 2-Oxobutanoate <=> (S)-2-Aminobutanoate. (S)-2-Aminobutanoate + 2-Oxoglutarate <=> 2-Oxobutanoate + L-Glutamate (R10991, EC 2.6.1.42). Catalysed by branched-chain amino acid aminotransferase: ilvE (K227x_20140), K227x_50690.
- O-Succinyl-L-homoserine => L-Homocysteine. O-Succinyl-L-homoserine + Hydrogen sulfide <=> L-Homocysteine + Succinate (R01288, EC 2.5.1.48). Catalysed by cystathionine gamma-synthase: metC_2.
- 3-Sulfino-L-alanine => 3-Sulfinylpyruvate. 3-Sulfino-L-alanine + 2-Oxoglutarate <=> 3-Sulfinylpyruvate + L-Glutamate (R02619, EC 2.6.1.1). Catalysed by aspartate aminotransferase: aspC_2 (K227x_61110).
- Mercaptopyruvate => 3-Mercaptolactate. 3-Mercaptolactate + NAD+ <=> Mercaptopyruvate + NADH + H+ (R03104, EC 1.1.1.27). Catalysed by L-lactate dehydrogenase: ldh_1 (K227x_16090), ldh_2 (K227x_57560).
- L-Cysteine <=> Mercaptopyruvate. L-Cysteine + 2-Oxoglutarate <=> Mercaptopyruvate + Glutamate (R00896, EC 2.6.1.1). Catalysed by aspartate aminotransferase: aspC_2.
- L-Cysteate <=> 3-Sulfopyruvate. L-Cysteate + 2-Oxoglutarate <=> 3-Sulfopyruvate + L-Glutamate (R02433, EC 2.6.1.1). Catalysed by aspartate aminotransferase: aspC_2.
- L-Serine => Dehydroalanine. L-Serine <=> Dehydroalanine + H2O (R00590, EC 4.3.1.17). Catalysed by L-serine dehydratase: sdaA (K227x_56730).
- O-Phospho-L-serine <=> 3-Phosphonooxypyruvate. O-Phospho-L-serine + 2-Oxoglutarate <=> 3-Phosphonooxypyruvate + L-Glutamate (R04173, EC 2.6.1.52). Catalysed by phosphoserine aminotransferase: serC (K227x_09160).
- 3-Phosphonooxypyruvate <=> 3-Phospho-D-glycerate. 3-Phospho-D-glycerate + NAD+ <=> 3-Phosphonooxypyruvate + NADH + H+ (R01513, EC 1.1.1.95). Catalysed by D-3-phosphoglycerate dehydrogenase / 2-oxoglutarate reductase: serA (K227x_09150).
- O-Phospho-L-serine => L-Cysteine. O-Phospho-L-serine + Hydrogen sulfide <=> L-Cysteine + Orthophosphate (R07274, EC 2.5.1.47). Catalysed by cysteine synthase: cysK1.
- (2R)-3-Sulfolactate <=> 3-Sulfopyruvate. (2R)-3-Sulfolactate + NAD+ <=> 3-Sulfopyruvate + NADH + H+ (R07136, EC 1.1.1.37). Catalysed by malate dehydrogenase: mdh (K227x_12770).

Modules complete in this genome
- Cysteine biosynthesis, serine => cysteine (M00021)
